Hexose metabolism in Desulfopila aestuarii DSM 18488

Class: Carbohydrate metabolism. Proteins placed by automatic annotation (unreviewed entries).

Member: aldose 1-epimerase (EC 5.1.3.3). Genes: SAMN02745220_02018 (A0A1M7Y5W2)
  alpha-D-glucose = beta-D-glucose [RHEA:10264]
